Multi-process regulation > pyrophosphate homeostasis
Triticum turgidum, MapMan bin assignment (PLAZA 5.0)

Identifier: 27.6
Parent bin: Multi-process regulation
Child terms with annotated genes: Multi-process regulation > pyrophosphate homeostasis > cytosolic pyrophosphatase (15); Multi-process regulation > pyrophosphate homeostasis > plastidial pyrophosphatase (2); Multi-process regulation > pyrophosphate homeostasis > proton-translocating pyrophosphatase (VHP1) (8)

Multi-process regulation > pyrophosphate homeostasis > cytosolic pyrophosphatase (15):
TRITD3Bv1G021540, TRITD1Av1G008420, TRITD1Av1G170230, TRITD3Av1G286070, TRITD1Bv1G010600, TRITD3Bv1G281250, TRITD2Bv1G261720, TRITD3Av1G286030, TRITD1Bv1G156390, TRITD1Av1G199010, TRITD6Av1G172020, TRITD6Bv1G159420, TRITD3Bv1G281220, TRITD1Bv1G188770, TRITD2Av1G291960

Multi-process regulation > pyrophosphate homeostasis > plastidial pyrophosphatase (2):
TRITD6Av1G198630 TRITD6Bv1G193100

Multi-process regulation > pyrophosphate homeostasis > proton-translocating pyrophosphatase (VHP1) (8):
TRITD7Av1G042130 TRITD7Av1G266740 TRITD7Bv1G219150 TRITD1Bv1G053800 TRITD1Av1G161680 TRITD7Bv1G015430 TRITD1Bv1G147860 TRITD1Av1G044620
